Lipopolysaccharide biosynthesis in Candidatus Accumulibacter phosphatis

Class: Bacterial outer membrane biogenesis. Proteins placed by automatic annotation (unreviewed entries).

Member: 3-deoxy-8-phosphooctulonate synthase (EC 2.5.1.55). Genes: kdsA (ACCUM_1978, A0A5S4EIK3)
  D-arabinose 5-phosphate + phosphoenolpyruvate + H2O = 3-deoxy-alpha-D-manno-2-octulosonate-8-phosphate + phosphate [RHEA:14053]
